Vesicle trafficking > endocytic trafficking > ESCRT-mediated sorting > ESCRT-I complex
Erigeron canadensis, MapMan bin assignment (PLAZA 5.0)

Identifier: 22.4.1.1
Parent bin: Vesicle trafficking > endocytic trafficking > ESCRT-mediated sorting
Child terms with annotated genes: Vesicle trafficking > endocytic trafficking > ESCRT-mediated sorting > ESCRT-I complex > component VPS23 (2); Vesicle trafficking > endocytic trafficking > ESCRT-mediated sorting > ESCRT-I complex > component VPS28 (2); Vesicle trafficking > endocytic trafficking > ESCRT-mediated sorting > ESCRT-I complex > component VPS37 (2); Vesicle trafficking > endocytic trafficking > ESCRT-mediated sorting > ESCRT-I complex > auxiliary VPS23-interacting component SH3P2 (3)

Vesicle trafficking > endocytic trafficking > ESCRT-mediated sorting > ESCRT-I complex > component VPS23 (2):
- ECA236G0686
- ECA248G1428

Vesicle trafficking > endocytic trafficking > ESCRT-mediated sorting > ESCRT-I complex > component VPS28 (2):
ECA232G0033 ECA240G1907

Vesicle trafficking > endocytic trafficking > ESCRT-mediated sorting > ESCRT-I complex > component VPS37 (2):
ECA233G2861, ECA248G1326

Vesicle trafficking > endocytic trafficking > ESCRT-mediated sorting > ESCRT-I complex > auxiliary VPS23-interacting component SH3P2 (3):
- ECA247G0146
- ECA246G4015
- ECA233G0982
